A pathway in Sus scrofa.

Steps of the pathway (the order is not curated; it follows the arrows of the diagram):
1. NKX2-5 -- TBX1
2. NKX2-5 inhibits SMAD1 (PMID 17350578)
3. NKX2-5 leads to (NKX2-5, SRF)
4. TBX1 leads to FGF8
5. TBX1 leads to FOXA2
6. TBX1 leads to PITX2
7. TBX1 leads to FGF10
8. TBX1 inhibits SMAD1 (PMID 19557177)
9. FOXA2 leads to TBX1
10. SMAD1 leads to SMAD4 (PMID 19557177)
11. (NKX2-5, SRF) leads to (ssc-mir-145 (MIR145), ssc-mir-143 (MIR143))
12. SHH leads to FOXC1
13. SHH leads to FOXC2
14. FOXC1 leads to TBX1
15. FOXC2 leads to TBX1
16. Fibroblast -- MEF2C
17. (GATA4, GATA6) -- TBX5
18. (GATA4, GATA6) -- NKX2-5
19. NKX2-5 -- TBX5
20. BMP2 leads to TBX2
21. BMP2 leads to (BMPR2, BMPR1A) (PMID 17350578)
22. (BMPR2, BMPR1A) leads to SMAD1
23. BMP4 leads to (BMPR2, BMPR1A)
24. PTPN11 inhibits (NFATC4, NFATC1, NFATC2, NFATC3)
25. (NFATC4, NFATC1, NFATC2, NFATC3) inhibits (VEGFC, VEGFA, VEGFB (DNAJC4))
26. NOTCH1 inhibits CTNNB1 (PMID 19620969)
27. CTNNB1 inhibits ISL1 (PMID 19620969)
28. CTNNB1 leads to BHLHE40 (PMID 19620969)
29. ISL1 leads to MEF2C
30. MEF2C leads to SMYD1
31. SMYD1 leads to HAND2
32. BHLHE40 inhibits SMYD1
33. GATA4 leads to ERBB3 (PMID 16914500)
34. ERBB3 leads to MAPK1 (PMID 16914500)
35. NKX2-5 -- FOXH1
36. FOXH1 leads to MEF2C
37. TBX20 inhibits TBX2
38. TBX2 inhibits NKX2-5
39. NKX2-5 leads to BMP10
40. NKX2-5 leads to IRX4
41. NKX2-5 leads to HAND1
42. TBX20 leads to MEF2C
43. NOTCH1 leads to HEY1
44. NOTCH1 leads to HEY2
45. HEY1 inhibits GATA4
46. GATA4 leads to MEF2C
47. GATA4 leads to HAND2
48. HEY2 -- GATA4
49. SRF leads to ssc-mir-1 (MIR1)
50. ssc-mir-1 (MIR1) inhibits HAND2

Also drawn, without a connecting line: (TBX5, MEF2C)

Gene products (47): HEY2, VEGFC, MAPK1, SMAD1, FGF8, FOXH1, GATA4, CTNNB1, NKX2-5, ERBB3, IRX4, PTPN11, TBX5, NOTCH1, BMPR2, TBX20, BHLHE40, MEF2C, SMYD1, BMP2, FOXC1, BMP10, MIR145, FOXC2, HEY1, MIR1, NFATC4, ISL1, MIR143, NFATC1, TBX2, VEGFA, BMPR1A, SHH, DNAJC4, FGF10, GATA6, SRF, SMAD4, HAND2, NFATC2, TBX1, FOXA2, BMP4, PITX2, NFATC3, HAND1

This is the pathway: Heart development
Sus scrofa pathway, WikiPathways WP1591
This pathway was inferred from Homo sapiens pathway WP1591.gpml (WP1591_r141976) with a 100.0% conversion rate.
Classified as: smooth muscle cell neural crest derived; fibroblast; vascular associated smooth muscle cell; regulatory pathway; heart disease

This pathway has been largely adapted from an article by Deepak Srivastava, Cell. 2006 Sep 22;126(6):1037-48. In this pathway are known transcription factors, miRNAs, and regulatory proteins that impact the regional specificity of the human heart. Activating signals are indicated by arrows while inhibitory signals are indicated by T-bars. Special thanks to Kim Cordes for her assistance in revising this pathway, based on recent heart development research.

Proteins on this pathway have targeted assays available via the CPTAC Assay Portal.

Diagram labels: Day 28; Cardiac reprogramming factors; First heart field; Second heart field; Cardiac neural crest; Sternal genes; Combination of first and second heart fields (heart vales)
Notes on components:
- BHLHE40: In other species, this is BHLHB2
References:
- Ieda M et al. (2010) Direct reprogramming of fibroblasts into functional cardiomyocytes by defined factors. Cell. PMID 20691899
- Srivastava D (2006) Making or breaking the heart: from lineage determination to morphogenesis. Cell. PMID 16990131
- Rivera-Feliciano J et al. (2006) Development of heart valves requires Gata4 expression in endothelial-derived cells. Development. PMID 16914500
- Fulcoli FG et al. (2009) Tbx1 regulates the BMP-Smad1 pathway in a transcription independent manner. PLoS One. PMID 19557177
- Prall OW et al. (2007) An Nkx2-5/Bmp2/Smad1 negative feedback loop controls heart progenitor specification and proliferation. Cell. PMID 17350578
- Danesh SM et al. (2009) BMP and BMP receptor expression during murine organogenesis. Gene Expr Patterns. PMID 19393343
- Kwon C et al. (2009) A regulatory pathway involving Notch1/beta-catenin/Isl1 determines cardiac progenitor cell fate. Nat Cell Biol. PMID 19620969
- Cordes KR et al. (2009) miR-145 and miR-143 regulate smooth muscle cell fate and plasticity. Nature. PMID 19578358